Pathway: Selenocompound metabolism - Dactylosporangium vinaceum NRRL B-16297
KEGG pathway dvc00450
Organism: Dactylosporangium vinaceum NRRL B-16297 (Prokaryotes > Bacteria > Actinomycetota > Dactylosporangium)
The steps and any description are KEGG's general ones. This genome's genes are matched to them by orthology.
Class: Metabolism > Metabolism of other amino acids

Reactions:
L-Selenocysteine => L-Alanine + Hydrogen selenide. L-Selenocysteine + Reduced acceptor <=> Hydrogen selenide + L-Alanine + Acceptor (R03599, EC 4.4.1.16). Catalysed by cysteine desulfurase / selenocysteine lyase: Dvina_10240.
Hydrogen selenide => Selenophosphoric acid. ATP + Hydrogen selenide + H2O <=> AMP + Selenophosphoric acid + Orthophosphate (R03595, EC 2.7.9.3). Catalysed by selenide, water dikinase: selD (Dvina_34750).
L-Seryl-tRNA(Sec) + Selenophosphoric acid => L-Selenocysteinyl-tRNA(Sec). L-Seryl-tRNA(Sec) + Selenophosphoric acid <=> L-Selenocysteinyl-tRNA(Sec) + Orthophosphate (R08219, EC 2.9.1.1). Catalysed by L-seryl-tRNA(Ser) seleniumtransferase: Dvina_15385.
Selenate => Adenylyl selenate. ATP + Selenate <=> Diphosphate + Adenylyl selenate (R04929, EC 2.7.7.4). Catalysed by sulfate adenylyltransferase subunit 1: cysN (Dvina_04595); sulfate adenylyltransferase subunit 2: cysD (Dvina_04590); sulfate adenylyltransferase: cysC (Dvina_49255).
Se-Methyl-L-selenocysteine => Methaneselenol. Se-Methyl-L-selenocysteine + H2O <=> Pyruvate + Ammonia + Methaneselenol (R09366, EC 4.4.1.1). Catalysed by cystathionine gamma-lyase: Dvina_08130, Dvina_33780.
L-Selenocysteine => L-Selenocystathionine. O-Phosphorylhomoserine + L-Selenocysteine <=> L-Selenocystathionine + Orthophosphate (R04944, EC 2.5.1.48). Catalysed by cystathionine gamma-synthase: Dvina_49020.
L-Selenocystathionine => Selenohomocysteine. L-Selenocystathionine + H2O <=> Selenohomocysteine + Ammonia + Pyruvate (R04941, EC 4.4.1.13). Catalysed by cysteine-S-conjugate beta-lyase: Dvina_22505, Dvina_23910.
Selenohomocysteine => L-Selenomethionine. Selenohomocysteine + 5-Methyltetrahydropteroyltri-L-glutamate <=> L-Selenomethionine + Tetrahydropteroyltri-L-glutamate (R09365, EC 2.1.1.13, 2.1.1.14). Catalysed by 5-methyltetrahydrofolate--homocysteine methyltransferase: metH (Dvina_37095); 5-methyltetrahydropteroyltriglutamate--homocysteine methyltransferase: Dvina_10415.
L-Selenomethionine => Methaneselenol. L-Selenomethionine + H2O <=> Methaneselenol + Ammonia + 2-Oxobutanoate (R04770, EC 4.4.1.1). Catalysed by cystathionine gamma-lyase: Dvina_08130, Dvina_33780.
L-Selenomethionine => Selenomethionyl-tRNA(Met). ATP + L-Selenomethionine + tRNA(Met) <=> AMP + Diphosphate + Selenomethionyl-tRNA(Met) (R04773, EC 6.1.1.10). Catalysed by methionyl-tRNA synthetase: Dvina_04500, Dvina_25550, Dvina_35570, Dvina_40780.
L-Selenocysteine => L-Selenocystathionine. O-Succinyl-L-homoserine + L-Selenocysteine <=> L-Selenocystathionine + Succinate (R04946, EC 2.5.1.48). Catalysed by cystathionine gamma-synthase: Dvina_49020.
Selenite => Hydrogen selenide. Hydrogen selenide + 3 NADP+ + 3 H2O <=> Selenite + 3 NADPH + 5 H+ (R03596, EC 1.8.1.9). Catalysed by thioredoxin reductase (NADPH): Dvina_16090, Dvina_27430, Dvina_38050, trxB (Dvina_53815).
Methylselenic acid => Methaneselenol. 2 NADPH + 2 H+ + Methylselenic acid <=> 2 NADP+ + 2 H2O + Methaneselenol (R09372, EC 1.8.1.9). Catalysed by thioredoxin reductase (NADPH): Dvina_16090, Dvina_27430, Dvina_38050, trxB.
